Arginine biosynthesis - Photobacterium sp. CCB-ST2H9
KEGG pathway phot00220
Organism: Photobacterium sp. CCB-ST2H9 (Prokaryotes > Bacteria > other Gammaproteobacteria > Photobacterium)
Derived from the reference map by orthology, which does not show that the pathway is active here.
Only part of this genome's gene assignments is listed here.
Class: Metabolism > Amino acid metabolism

[Ornithine biosynthesis, glutamate => ornithine (module M00028, partly present)]
1) L-Glutamate => N-Acetyl-L-glutamate. Acetyl-CoA + L-Glutamate <=> CoA + N-Acetyl-L-glutamate (R00259, EC 2.3.1.1). Catalysed by argininosuccinate lyase / amino-acid N-acetyltransferase: argH (L4174_001200); amino-acid N-acetyltransferase: argA (L4174_003040).
2) N-Acetyl-L-glutamate => N-Acetyl-L-glutamate 5-phosphate. ATP + N-Acetyl-L-glutamate <=> ADP + N-Acetyl-L-glutamate 5-phosphate (R02649, EC 2.7.2.8). Catalysed by acetylglutamate kinase: argB (L4174_001190).
3) N-Acetyl-L-glutamate 5-phosphate => N-Acetyl-L-glutamate 5-semialdehyde. N-Acetyl-L-glutamate 5-semialdehyde + Orthophosphate + NADP+ <=> N-Acetyl-L-glutamate 5-phosphate + NADPH + H+ (R03443, EC 1.2.1.38). Catalysed by N-acetyl-gamma-glutamyl-phosphate reductase: argC (L4174_001185).
4) N-Acetyl-L-glutamate 5-semialdehyde => N-Acetylornithine. Reaction R02283.
5) N-Acetylornithine => L-Ornithine. Reaction R00669 or R02282.

[Arginine biosynthesis, ornithine => arginine (module M00844, partly present)]
1) Carbamoyl phosphate + L-Ornithine => L-Citrulline. Carbamoyl phosphate + L-Ornithine <=> Orthophosphate + L-Citrulline (R01398, EC 2.1.3.3). Catalysed by ornithine carbamoyltransferase: argF (L4174_013860).
2) L-Citrulline + L-Aspartate => N-(L-Arginino)succinate. Reaction R01954.
3) N-(L-Arginino)succinate => L-Arginine + Fumarate. N-(L-Arginino)succinate <=> Fumarate + L-Arginine (R01086, EC 4.3.2.1). Catalysed by argininosuccinate lyase / amino-acid N-acetyltransferase: argH.

[Further reactions]
  L-Glutamine => Carbamoyl phosphate. 2 ATP + L-Glutamine + HCO3- + H2O <=> 2 ADP + Orthophosphate + L-Glutamate + Carbamoyl phosphate (R00575, EC 6.3.5.5). Catalysed by carbamoyl-phosphate synthase large subunit: L4174_012090, carB (L4174_013240); carbamoyl-phosphate synthase small subunit: carA (L4174_013245).
  L-Glutamine => Ammonia. L-Glutamine + H2O <=> L-Glutamate + Ammonia (R00256, EC 3.5.1.2, 6.3.5.5). Catalysed by glutaminase: glsB (L4174_002385); carbamoyl-phosphate synthase large subunit: L4174_012090, carB; carbamoyl-phosphate synthase small subunit: carA.
  Urea => Ammonia + HCO3-. Urea + 2 H2O <=> HCO3- + 2 Ammonia (R13420, EC 3.5.1.5). Catalysed by urease subunit alpha: ureC (L4174_017505); urease subunit gamma: ureA (L4174_017515).
